Lipoprotein biosynthesis (signal peptide cleavage) in Aquabacterium commune

Class: Protein modification. Proteins placed by automatic annotation (unreviewed entries).

Other members. Genes: lspA (EV672_1136, A0A4R6R185), lspA (EV672_11252, A0A4R6R1L3), lspA (EV672_101468, A0A4R6RNY7)
